Organism: Porphyromonas gingivalis W83. Proteins placed by automatic annotation (unreviewed entries).

Sub-pathway: (R)-pantoate from 3-methyl-2-oxobutanoate
Step 2 of 2: 2-dehydropantoate 2-reductase (EC 1.1.1.169). Genes: panE (PG_2205, Q7MT04)
  (R)-pantoate + NADP(+) = 2-dehydropantoate + NADPH + H(+) [RHEA:16233]

Pathway: (R)-pantothenate biosynthesis (cofactor biosynthesis) in Porphyromonas gingivalis W83.
